Organism: Morus notabilis
Source: PlantRegMap
Method: promoter scan with the factor's binding motif, no further support

Genes with the motif in their promoter (488):
L484_020468, L484_007300, L484_002972, L484_015816, L484_007782, L484_021232, L484_018021, L484_000030, L484_009366, L484_001421, L484_019821, L484_001139, L484_019848, L484_027246, L484_017388, L484_024455, L484_006990, L484_005439, L484_017323, L484_026319, L484_013642, L484_017645, L484_002580, L484_007504, L484_001698,
L484_003232, L484_019084, L484_001307, L484_003071, L484_019470, L484_026490, L484_003869, L484_003938, L484_003675, L484_024820, L484_009367, L484_023075, L484_022282, L484_011525, L484_011486, L484_025775, L484_021059, L484_013735, L484_013610, L484_023547, L484_027644, L484_001810, L484_010489, L484_002985, L484_019410,
L484_026928, L484_026859, L484_026011, L484_021694, L484_022554, L484_007218, L484_026346, L484_010480, L484_005900, L484_024842, L484_009448, L484_014681, L484_022786, L484_015854, L484_024119, L484_025517, L484_025240, L484_012493, L484_011684, L484_006486, L484_023174, L484_024684, L484_009082, L484_013749, L484_005243,
L484_017635, L484_023702, L484_014162, L484_018205, L484_012898, L484_017935, L484_020954, L484_006341, L484_024541, L484_019698, L484_018130, L484_010407, L484_025693, L484_004374, L484_005430, L484_023344, L484_004536, L484_007468, L484_025550, L484_012740, L484_014256, L484_021500, L484_024991, L484_012386, L484_024573,
L484_015141, L484_015638, L484_021619, L484_025919, L484_017445, L484_015979, L484_027623, L484_024193, L484_002552, L484_004492, L484_025514, L484_026409, L484_028082, L484_020155, L484_027641, L484_015859, L484_004154, L484_000779, L484_019947, L484_007982, L484_024103, L484_016891, L484_001582, L484_002549, L484_014005,
L484_015489, L484_011888, L484_011101, L484_010420, L484_000129, L484_025219, L484_022396, L484_013327, L484_006381, L484_014231, L484_026888, L484_014021, L484_027672, L484_023168, L484_010462, L484_013684, L484_025591, L484_005210, L484_017058, L484_005482, L484_003177, L484_002978, L484_026016, L484_009858, L484_020976,
L484_017043, L484_024929, L484_026133, L484_003635, L484_012321, L484_014526, L484_003525, L484_020532, L484_024236, L484_007908, L484_022997, L484_000144, L484_019086, L484_022713, UDP-glycosyltransferase, L484_025013, L484_008237, L484_003946, L484_023650, L484_008908, L484_025804, L484_022731, L484_007101, L484_014250, L484_022785,
L484_027284, L484_011480, L484_001210, L484_010268, L484_006801, L484_016082, L484_021218, L484_026465, L484_011166, L484_026344, L484_018129, L484_015166, L484_019533, L484_024262, L484_020273, L484_003825, L484_005707, L484_025182, L484_022270, L484_019135, L484_024378, L484_012917, LRR, L484_010846, L484_018738,
E3, L484_004982, L484_004537, L484_018288, L484_023438, L484_026273, L484_025771, L484_002400, L484_007311, L484_002728, L484_004457, L484_002999, L484_021333, L484_012040, L484_018190, L484_012356, L484_010479, L484_007719, L484_009510, L484_019332, L484_025829, L484_021239, L484_024395, L484_021141, L484_024465,
L484_005709, L484_018106, L484_021988, L484_002559, L484_003772, L484_015290, L484_001367, L484_004558, L484_026606, L484_026526, L484_000067, L484_005379, L484_012448, L484_007619, L484_025991, L484_017817, L484_017118, L484_023719, L484_023671, L484_011616, L484_006929, L484_022822, L484_026477, L484_000613, L484_022432,
L484_014443, L484_016218, L484_027670, L484_010066, L484_000538, L484_016604, L484_021260, L484_023770, L484_017363, L484_013736, L484_000554, L484_026574, L484_021088, L484_018088, L484_002065, L484_018764, L484_027609, L484_010468, L484_003078, L484_022515, L484_010107, L484_027939, L484_013304, L484_010945, L484_006502,
L484_026335, OTU, L484_000420, L484_005872, L484_026195, L484_019043, L484_014180, L484_018594, L484_013592, L484_012221, L484_004820, L484_015829, L484_025479, L484_014634, L484_002710, L484_006445, L484_026311, L484_012561, L484_017726, L484_023522, L484_004818, L484_027608, L484_014420, L484_016763, L484_024359,
L484_004503, L484_013163, L484_008100, L484_027271, L484_001152, L484_008233, L484_008704, L484_027315, L484_000260, L484_000963, L484_004751, L484_019953, L484_012473, L484_007917, L484_005395, L484_014181, L484_009886, L484_027934, L484_008146, L484_011057, L484_014586, L484_014358, L484_017690, L484_017278, L484_010724,
L484_008315, L484_019840, L484_007586, L484_015982, L484_017758, L484_005703, L484_002277, L484_000992, Tropinone, L484_025342, L484_025971, L484_010246, L484_019233, L484_007063, L484_020836, L484_024115, L484_011752, L484_018987, L484_008619, L484_026318, L484_020941, L484_012494, L484_010699, L484_017292, L484_014628,
L484_015169, L484_002858, L484_019575, L484_024244, L484_026035, L484_012781, L484_016669, L484_002759, L484_025751, L484_005965, L484_021150, L484_019488, L484_021429, L484_006935, L484_014587, L484_024185, L484_019551, L484_006877, L484_000653, L484_017295, L484_001137, L484_023128, L484_014724, L484_009191, L484_008675,
L484_011167, L484_003708, L484_026870, L484_017237, L484_019797, L484_017286, L484_003618, L484_026824, L484_003246, L484_014935, L484_003961, L484_012030, L484_012788, L484_005185, L484_021991, L484_019613, L484_009069, L484_023521, L484_014796, L484_025639, L484_011381, L484_024223, L484_009266, L484_003129, L484_002797,
L484_028083, L484_026259, L484_015314, L484_004903, L484_002293, L484_027234, L484_020060, L484_001669, L484_013673, L484_014188, L484_009428, L484_001505, L484_002636, L484_023625, L484_027189, L484_000182, L484_007839, L484_015082, L484_012134, L484_007718, L484_012782, L484_011549, L484_018330, L484_015373, L484_014657,
L484_012747, L484_010691, L484_000842, L484_021557, L484_024295, L484_008106, L484_023278, L484_022942, L484_014942, L484_026654, L484_025881, L484_008317, L484_017336, L484_001713, L484_004515, L484_024957, L484_006905, L484_001806, L484_006593, L484_007219, L484_021773, L484_025597, L484_022969, L484_003910, L484_013866,
L484_025845, L484_017324, L484_005733, L484_026070, L484_011446, L484_000137, L484_017608, L484_018670, L484_013030, L484_001560, L484_016902, L484_015184, L484_011102, L484_021267, L484_014166, L484_000617, L484_007805, L484_011194, L484_021861, L484_014456, L484_025992, L484_025151, L484_018935, L484_019047, L484_019157,
L484_012364, L484_003978, L484_021628, L484_021009, L484_005257, L484_002379, L484_002229, L484_023157, L484_021008, L484_004783, L484_004066, L484_000077, L484_024014

Regulon: L484_005361 targets
